Organism: Fusarium austroafricanum. Proteins placed by automatic annotation (unreviewed entries).

Other members. Genes: F53441_14449 (A0A8H4JD27), F53441_14370 (A0A8H4JGI8), F53441_14062 (A0A8H4JH64), F53441_14237 (A0A8H4JI93), F53441_13266 (A0A8H4JRU4), F53441_12745 (A0A8H4JVX1), F53441_10701 (A0A8H4KAR6), F53441_10080 (A0A8H4KBJ6), F53441_7432 (A0A8H4KFM4), F53441_6154 (A0A8H4KIC2), F53441_4854 (A0A8H4KJ77), F53441_5281 (A0A8H4KK87), F53441_4636 (A0A8H4KMV1), F53441_13590 (A0A8H4NQK5), F53441_7559 (A0A8H4NXI0), F53441_5224 (A0A8H4NXZ2), F53441_6615 (A0A8H4P6X9), F53441_4649 (A0A8H4P981)

Pathway: protein ubiquitination (protein modification) in Fusarium austroafricanum.
